A KEGG organism pathway
Organism: Salicibibacter halophilus (Prokaryotes > Bacteria > Bacilli > Salicibibacter)
Derived from the reference map by orthology, which does not show that the pathway is active here.

Genes:
EPH95_12450: phosphopyruvate hydratase [K01689; EC 4.2.1.11]
EPH95_02945: polyribonucleotide nucleotidyltransferase [K00962; EC 2.7.7.8]
rnr (EPH95_12475): ribonuclease R [K12573; EC 3.1.13.1]
EPH95_02535: DEAD/DEAH box helicase [K05592; EC 5.6.2.7]
EPH95_17005: DEAD/DEAH box helicase [K05592; EC 5.6.2.7]
recQ (EPH95_01650): DNA helicase RecQ [K03654; EC 5.6.2.4]
EPH95_11655: transcription termination factor Rho [K03628]
rny (EPH95_02525): ribonuclease Y [K18682; EC 3.1.-.-]
EPH95_02595: ribonuclease J [K12574; EC 3.1.-.-]
EPH95_05250: ribonuclease J [K12574; EC 3.1.-.-]
pfkA (EPH95_08120): 6-phosphofructokinase [K00850; EC 2.7.1.11]
dnaK (EPH95_00075): molecular chaperone DnaK [K04043]
groL (EPH95_16280): chaperonin GroEL [K04077; EC 5.6.1.7]
EPH95_02460: RNA chaperone Hfq [K03666]

The pathway described above: RNA degradation - Salicibibacter halophilus
KEGG pathway sale03018
Class: Genetic Information Processing > Folding, sorting and degradation
